A KEGG organism pathway
Organism: Corynebacterium auriscanis (Prokaryotes > Bacteria > Actinomycetota > Corynebacterium)
Derived from the reference map by orthology, which does not show that the pathway is active here.
Only part of this genome's gene assignments is listed here.

Reaction sequence 1 (genes listed for only part of it)
Step 1: D-Glyceraldehyde 3-phosphate + Pyruvate <=> 1-Deoxy-D-xylulose 5-phosphate. Pyruvate + D-Glyceraldehyde 3-phosphate <=> 1-Deoxy-D-xylulose 5-phosphate + CO2 (R05636, EC 2.2.1.7). Catalysed by 1-deoxy-D-xylulose-5-phosphate synthase: dxs (CAURIC_05930).
Step 2: 1-Deoxy-D-xylulose 5-phosphate => 2-C-Methyl-D-erythritol 4-phosphate. 2-C-Methyl-D-erythritol 4-phosphate + NADP+ <=> 1-Deoxy-D-xylulose 5-phosphate + NADPH + H+ (R05688, EC 1.1.1.267). Catalysed by 1-deoxy-D-xylulose-5-phosphate reductoisomerase: dxr (CAURIC_06385).
Step 3: 2-C-Methyl-D-erythritol 4-phosphate => 4-(Cytidine 5'-diphospho)-2-C-methyl-D-erythritol. 2-C-Methyl-D-erythritol 4-phosphate + CTP <=> 4-(Cytidine 5'-diphospho)-2-C-methyl-D-erythritol + Diphosphate (R05633, EC 2.7.7.60). Catalysed by 2-C-methyl-D-erythritol 4-phosphate cytidylyltransferase: ispD (CAURIC_02075).
Step 4: 4-(Cytidine 5'-diphospho)-2-C-methyl-D-erythritol => 2-Phospho-4-(cytidine 5'-diphospho)-2-C-methyl-D-erythritol. 4-(Cytidine 5'-diphospho)-2-C-methyl-D-erythritol + ATP <=> 2-Phospho-4-(cytidine 5'-diphospho)-2-C-methyl-D-erythritol + ADP (R05634, EC 2.7.1.148). Catalysed by 4-diphosphocytidyl-2-C-methyl-D-erythritol kinase: ispE (CAURIC_08420).
Step 5: 2-Phospho-4-(cytidine 5'-diphospho)-2-C-methyl-D-erythritol => 2-C-Methyl-D-erythritol 2,4-cyclodiphosphate. 2-Phospho-4-(cytidine 5'-diphospho)-2-C-methyl-D-erythritol <=> 2-C-Methyl-D-erythritol 2,4-cyclodiphosphate + CMP (R05637, EC 4.6.1.12). Catalysed by 2-C-methyl-D-erythritol 2,4-cyclodiphosphate synthase: ispF (CAURIC_02080).
Step 6: 2-C-Methyl-D-erythritol 2,4-cyclodiphosphate => 1-Hydroxy-2-methyl-2-butenyl 4-diphosphate. 2-C-Methyl-D-erythritol 2,4-cyclodiphosphate + 2 Reduced ferredoxin <=> 1-Hydroxy-2-methyl-2-butenyl 4-diphosphate + H2O + 2 Oxidized ferredoxin (R08689, EC 1.17.7.1). Catalysed by (E)-4-hydroxy-3-methylbut-2-enyl-diphosphate synthase: ispG (CAURIC_06375). Alternatively: 1-Hydroxy-2-methyl-2-butenyl 4-diphosphate + H2O + Oxidized flavodoxin <=> 2-C-Methyl-D-erythritol 2,4-cyclodiphosphate + Reduced flavodoxin (R10859, EC 1.17.7.3). Catalysed by (E)-4-hydroxy-3-methylbut-2-enyl-diphosphate synthase: ispG.
Step 7: 1-Hydroxy-2-methyl-2-butenyl 4-diphosphate => Isopentenyl diphosphate. 1-Hydroxy-2-methyl-2-butenyl 4-diphosphate + 2 Reduced ferredoxin + 2 H+ <=> Isopentenyl diphosphate + 2 Oxidized ferredoxin + H2O (R05884, EC 1.17.7.4). Catalysed by 4-hydroxy-3-methylbut-2-en-1-yl diphosphate reductase: ispH (CAURIC_07700).
Step 8: Isopentenyl diphosphate <=> Dimethylallyl diphosphate. Reaction R01123.

Further reactions
Acetyl-CoA <=> Acetoacetyl-CoA. 2 Acetyl-CoA <=> CoA + Acetoacetyl-CoA (R00238, EC 2.3.1.9). Catalysed by acetyl-CoA C-acetyltransferase: fadA (CAURIC_01195), fadI (CAURIC_04605).
Geranyl diphosphate + Isopentenyl diphosphate => 2-cis,6-trans-Farnesyl diphosphate. Geranyl diphosphate + Isopentenyl diphosphate <=> 2-cis,6-trans-Farnesyl diphosphate + Diphosphate (R08528, EC 2.5.1.68). Catalysed by short-chain Z-isoprenyl diphosphate synthase: uppS (CAURIC_07800).
1-Hydroxy-2-methyl-2-butenyl 4-diphosphate => Dimethylallyl diphosphate. Dimethylallyl diphosphate + 2 Oxidized ferredoxin + H2O <=> 1-Hydroxy-2-methyl-2-butenyl 4-diphosphate + 2 Reduced ferredoxin + 2 H+ (R08210, EC 1.17.7.4). Catalysed by 4-hydroxy-3-methylbut-2-en-1-yl diphosphate reductase: ispH.

This pathway is Terpenoid backbone biosynthesis - Corynebacterium auriscanis.
KEGG pathway caus00900
Class: Metabolism > Metabolism of terpenoids and polyketides
